ADP-L-glycero-beta-D-manno-heptose biosynthesis in Candidatus Photodesmus blepharonis

Class: Nucleotide-sugar biosynthesis. Proteins placed by automatic annotation (unreviewed entries).

Sub-pathway: ADP-L-glycero-beta-D-manno-heptose from D-glycero-beta-D-manno-heptose 7-phosphate
Step 3 of 4: D-glycero-beta-D-manno-heptose 1-phosphate adenylyltransferase (EC 2.7.7.70); D-glycero-beta-D-manno-heptose-7-phosphate kinase (EC 2.7.1.167). Genes: hldE (CF67_04034, A0A084CMM3)
  D-glycero-beta-D-manno-heptose 1-phosphate + ATP + H(+) = ADP-D-glycero-beta-D-manno-heptose + diphosphate [RHEA:27465]
  D-glycero-beta-D-manno-heptose 7-phosphate + ATP = D-glycero-beta-D-manno-heptose 1,7-bisphosphate + ADP + H(+) [RHEA:27473]
Step 4 of 4: ADP-glyceromanno-heptose 6-epimerase (EC 5.1.3.20). Genes: hldD (CF67_10011, A0A084CPD3)
  ADP-D-glycero-beta-D-manno-heptose = ADP-L-glycero-beta-D-manno-heptose [RHEA:17577]
